MapMan bin: Cell cycle organisation > DNA replication > elongation > DNA-tracking platform > PCNA sliding clamp loader complex > component RFC3
Species: Medicago truncatula
Database: MapMan bin assignment (PLAZA 5.0)
Identifier: 13.2.3.4.2.3
Parent bin: Cell cycle organisation > DNA replication > elongation > DNA-tracking platform > PCNA sliding clamp loader complex

Genes assigned to this bin (2):
- Medtr6g027590
- Medtr6g471010
